Peinf101Scf00766g09011 targets (part 1 of 2)
Petunia inflata, PlantRegMap

Method: promoter scan with the factor's binding motif, no further support

Genes with the motif in their promoter (1411):
Peinf101Scf00969g06010, Peinf101Scf00823g22002, Peinf101Scf00791g01030, Peinf101Scf00088g03009, Peinf101Ctg13480774g00001, Peinf101Scf02426g00019, Peinf101Scf03526g03027, Peinf101Scf01617g00015, Peinf101Scf01026g07004, Peinf101Scf01077g15004, Peinf101Scf00278g05014, Peinf101Scf00735g02002, Peinf101Scf00896t01001, Peinf101Scf01123g04006, Peinf101Scf00982g08038, Peinf101Scf01977g00020, Peinf101Scf01044g04013, Peinf101Scf01556g03008, Peinf101Scf02121g00001, Peinf101Scf01786g03023, Peinf101Scf00336g18008, Peinf101Scf00395g04020, Peinf101Scf00640g01009, Peinf101Scf00249g12009, Peinf101Scf00100g27009,
Peinf101Scf00073t17001, Peinf101Scf00427g07011, Peinf101Scf00062g09002, Peinf101Scf01889g02034, Peinf101Scf00439g02018, Peinf101Scf02685g02007, Peinf101Scf00898g00010, Peinf101Scf06810g00019, Peinf101Ctg13626717g00001, Peinf101Scf00011g01020, Peinf101Scf08696g00013, Peinf101Scf00962g26072, Peinf101Scf04432g00003, Peinf101Scf01294g06027, Peinf101Ctg13813373g00003, Peinf101Scf01632g07037, Peinf101Scf00208g01018, Peinf101Scf01123g14008, Peinf101Scf00150g01027, Peinf101Scf00914g02005, Peinf101Scf00236g20014, Peinf101Scf00301g03003, Peinf101Scf00204g03009, Peinf101Scf00252g01008, Peinf101Scf00445g04002,
Peinf101Scf00762g03014, Peinf101Scf01502t01001, Peinf101Scf00345g06009, Peinf101Scf00049t05001, Peinf101Scf00791g10026, Peinf101Scf00351g01003, Peinf101Scf00925g06023, Peinf101Ctg11843151g00001, Peinf101Scf05738g00045, Peinf101Scf00777g02027, Peinf101Scf00590g33010, Peinf101Scf05625g00003, Peinf101Scf00567g02047, Peinf101Scf02786g00004, Peinf101Scf00255g01018, Peinf101Scf00296g05023, Peinf101Scf11799g00003, Peinf101Scf00714g05022, Peinf101Scf03017g00026, Peinf101Scf00276g02008, Peinf101Scf01844g07016, Peinf101Scf02312g04016, Peinf101Scf00159g06015, Peinf101Scf00443g16009, Peinf101Scf01452g03028,
Peinf101Scf00456g08006, Peinf101Scf16472g00004, Peinf101Scf00594g14031, Peinf101Scf00039g03009, Peinf101Scf00614g11017, Peinf101Scf00278g05054, Peinf101Scf02215g01012, Peinf101Scf00300g01003, Peinf101Scf01329g09016, Peinf101Scf00688g04005, Peinf101Scf01633g03022, Peinf101Scf00777g03040, Peinf101Scf00150g07015, Peinf101Scf06304g00005, Peinf101Scf02279g04026, Peinf101Scf02757g00034, Peinf101Scf00500t12001, Peinf101Ctg13771218g00001, Peinf101Scf01142g08036, Peinf101Scf01974g00010, Peinf101Scf01452g07018, Peinf101Scf01996g00018, Peinf101Scf00125g04027, Peinf101Scf01480g11016, Peinf101Scf00672g08006,
Peinf101Scf01077g00015, Peinf101Scf01180g02015, Peinf101Scf00330g10010, Peinf101Scf00363g07011, Peinf101Scf02255g00026, Peinf101Scf00514g15003, Peinf101Scf02695g01023, Peinf101Scf00497g02003, Peinf101Scf01186g07019, Peinf101Scf01932g00024, Peinf101Scf01468g03039, Peinf101Scf02762g00008, Peinf101Scf04356g00004, Peinf101Scf00056t09001, Peinf101Scf00197g29003, Peinf101Scf00571g14010, Peinf101Scf00698g01008, Peinf101Scf00416g04019, Peinf101Scf10354g00010, Peinf101Scf00261g13017, Peinf101Scf00974g16007, Peinf101Scf03443g01010, Peinf101Scf02582g00004, Peinf101Scf00459g05028, Peinf101Scf00236g30023,
Peinf101Scf08990t00001, Peinf101Scf01192g02051, Peinf101Scf00578g04018, Peinf101Scf00461g05020, Peinf101Scf01174g04004, Peinf101Scf00317g00013, Peinf101Scf00778g09017, Peinf101Scf03410g00015, Peinf101Scf00930g14010, Peinf101Scf05020g00047, Peinf101Scf05020g00058, Peinf101Scf00962g05024, Peinf101Ctg13795167g00002, Peinf101Ctg13459704g00003, Peinf101Scf00969g05018, Peinf101Scf01021g05007, Peinf101Scf00168g14002, Peinf101Scf00500g03024, Peinf101Scf01468g00036, Peinf101Scf00500g11028, Peinf101Scf00659g00011, Peinf101Scf01590g02003, Peinf101Scf00217g03012, Peinf101Scf00044g13014, Peinf101Scf01099g07008,
Peinf101Scf00230g02020, Peinf101Scf00197g09020, Peinf101Scf00471g04013, Peinf101Scf02518g00004, Peinf101Scf01533g03010, Peinf101Scf00126g01010, Peinf101Scf01844g07018, Peinf101Scf01452g15026, Peinf101Scf01099g07012, Peinf101Scf00142t16001, Peinf101Scf00505g02006, Peinf101Scf00468g07014, Peinf101Scf00782g02056, Peinf101Scf02168g02016, Peinf101Scf00738g02031, Peinf101Scf06744g00019, Peinf101Scf00500g17019, Peinf101Scf00793g12002, Peinf101Scf00301g05022, Peinf101Scf00682g01030, Peinf101Scf02819g00017, Peinf101Scf00236g21024, Peinf101Scf00091g01006, Peinf101Scf06079g00018, Peinf101Scf00797g17004,
Peinf101Scf01259g00009, Peinf101Scf03455g00013, Peinf101Scf01427g04014, Peinf101Scf00229g08042, Peinf101Scf00716g04003, Peinf101Scf00035g35011, Peinf101Scf01671g00002, Peinf101Scf00231g19027, Peinf101Scf00445g22014, Peinf101Scf00427g03001, Peinf101Scf02016g05054, Peinf101Scf00175g15001, Peinf101Scf00276g10006, Peinf101Scf00175g14019, Peinf101Scf02621g01041, Peinf101Scf00928g03012, Peinf101Scf00506g14021, Peinf101Scf00750g00013, Peinf101Scf00482g04027, Peinf101Scf03917g00010, Peinf101Scf00864g02015, Peinf101Scf00928g09018, Peinf101Scf00774g04004, Peinf101Scf01182g02020, Peinf101Scf00260g15014,
Peinf101Scf02682g00043, Peinf101Scf00906g06003, Peinf101Scf00345g10008, Peinf101Scf00461g01020, Peinf101Scf00487g19010, Peinf101Scf01271g08005, Peinf101Scf01166g02003, Peinf101Scf01862g02021, Peinf101Scf02251g00001, Peinf101Scf04404g00011, Peinf101Scf00755g05001, Peinf101Scf00038g00006, Peinf101Scf00570g01005, Peinf101Scf00071g09017, Peinf101Scf00762g12029, Peinf101Scf00181g17024, Peinf101Scf00435g05021, Peinf101Scf00478g10014, Peinf101Scf00614g09006, Peinf101Scf00576g01019, Peinf101Scf02687g00039, Peinf101Scf00671g00004, Peinf101Scf01093g07008, Peinf101Scf01142g08055, Peinf101Scf00229g20030,
Peinf101Scf00458g02015, Peinf101Scf00482g04002, Peinf101Scf19187g00003, Peinf101Ctg12473015g00001, Peinf101Scf03526g01039, Peinf101Scf00898g03002, Peinf101Scf00181g15021, Peinf101Scf01775g06028, Peinf101Scf01614g01046, Peinf101Scf01734g06012, Peinf101Scf01863g00021, Peinf101Scf00085g05005, Peinf101Scf00044g01009, Peinf101Scf04403g03063, Peinf101Scf00421g07017, Peinf101Scf04088g00009, Peinf101Scf00221g00005, Peinf101Scf09454g00007, Peinf101Scf00567g03039, Peinf101Scf01254t10001, Peinf101Scf01166g01002, Peinf101Scf01234g04007, Peinf101Scf00811g00051, Peinf101Scf00665g17030, Peinf101Scf00967g03014,
Peinf101Scf01035g01040, Peinf101Scf01164g10011, Peinf101Scf01442g00005, Peinf101Scf00198g04016, Peinf101Scf00192g02020, Peinf101Scf01099g09008, Peinf101Scf01171g02034, Peinf101Scf00229g11006, Peinf101Scf00570g04039, Peinf101Scf01538g02026, Peinf101Scf00551g00006, Peinf101Scf03887g00004, Peinf101Scf02436g00005, Peinf101Scf04042g00019, Peinf101Scf00107g03001, Peinf101Scf01166g04008, Peinf101Scf00457g24006, Peinf101Scf00578g03013, Peinf101Scf00871g09018, Peinf101Scf02141g00028, Peinf101Scf00914g07042, Peinf101Scf01734g03013, Peinf101Scf00677g11007, Peinf101Scf02235g08019, Peinf101Scf00101g05057,
Peinf101Scf00650g08027, Peinf101Ctg13109472g00002, Peinf101Scf01044g04052, Peinf101Scf06002g00031, Peinf101Scf01192g09067, Peinf101Scf00428g02007, Peinf101Scf00755g05004, Peinf101Scf01178g04006, Peinf101Scf10366g00013, Peinf101Scf00061g03004, Peinf101Scf02786g01029, Peinf101Scf01272g05027, Peinf101Scf02312g01036, Peinf101Scf00187g02010, Peinf101Scf01875g01008, Peinf101Scf00261g00026, Peinf101Scf00156g02008, Peinf101Scf04825g00004, Peinf101Scf00170g06004, Peinf101Scf01633g11008, Peinf101Scf00835g05017, Peinf101Scf02108g00003, Peinf101Scf02918g01005, Peinf101Scf00668g00011, Peinf101Scf02501g01025,
Peinf101Scf01180g09010, Peinf101Scf02194t00001, Peinf101Scf01275g01010, Peinf101Scf01402g05001, Peinf101Scf00055g14013, Peinf101Scf01633g01001, Peinf101Scf00276g02029, Peinf101Scf01272g00027, Peinf101Scf01788g00008, Peinf101Scf00125g12030, Peinf101Scf05157g00020, Peinf101Scf01482g05046, Peinf101Scf00421g05006, Peinf101Scf02591g00038, Peinf101Scf01502g01006, Peinf101Scf00276g12031, Peinf101Scf00925g05014, Peinf101Scf07257g00005, Peinf101Scf01633g07003, Peinf101Scf01784g00006, Peinf101Scf01961g01002, Peinf101Scf00397g04014, Peinf101Ctg13786836g00003, Peinf101Scf01178g02025, Peinf101Scf01969g05044,
Peinf101Scf03045g00017, Peinf101Scf00830g04017, Peinf101Scf01749g00011, Peinf101Scf00946g03006, Peinf101Scf05932g00022, Peinf101Scf00506g15016, Peinf101Scf02141g00036, Peinf101Scf03307g00038, Peinf101Scf01701g03022, Peinf101Scf00571g18008, Peinf101Scf00813g02019, Peinf101Scf00985g08018, Peinf101Scf00456g04003, Peinf101Scf00019g17003, Peinf101Scf08801g00004, Peinf101Scf02027g00014, Peinf101Scf00077g01002, Peinf101Scf04110g00018, Peinf101Scf00962g14027, Peinf101Scf03038g00053, Peinf101Scf00714g02016, Peinf101Scf00362g11005, Peinf101Scf01063g14031, Peinf101Scf00982g08031, Peinf101Scf01646g00003,
Peinf101Scf01262g04018, Peinf101Scf00249g03016, Peinf101Scf00337g03028, Peinf101Scf01591g00008, Peinf101Scf00191g46015, Peinf101Scf00304g02004, Peinf101Scf04519g02063, Peinf101Scf00132g12003, Peinf101Scf02105g01003, Peinf101Scf00013g05006, Peinf101Scf00464g02010, Peinf101Scf01156g00003, Peinf101Scf01246g00001, Peinf101Scf00618g06002, Peinf101Scf07184g00017, Peinf101Scf02698g00012, Peinf101Scf00181g06008, Peinf101Scf00974g19002, Peinf101Scf01444g01008, Peinf101Scf01035g02026, Peinf101Scf00236g15018, Peinf101Scf00590g41007, Peinf101Scf01468g03048, Peinf101Scf00569t09001, Peinf101Scf02206g00009,
Peinf101Scf00872g02014, Peinf101Scf00015g08004, Peinf101Scf00610g08008, Peinf101Scf05195g00003, Peinf101Scf02312g04037, Peinf101Scf00650g16003, Peinf101Scf00816g06004, Peinf101Scf01666g02008, Peinf101Scf00284g02022, Peinf101Scf00971g00006, Peinf101Scf00821g00019, Peinf101Scf00041g05025, Peinf101Scf00040g04011, Peinf101Scf01533g05053, Peinf101Scf00408g10021, Peinf101Scf00113g08006, Peinf101Scf00674g04008, Peinf101Scf01691g05010, Peinf101Scf00457g09032, Peinf101Scf00482g08026, Peinf101Scf01844g00026, Peinf101Scf00418g08004, Peinf101Scf00604g04001, Peinf101Scf02446g02025, Peinf101Scf02569g00018,
Peinf101Scf02687g00045, Peinf101Scf00882g01002, Peinf101Scf01118g01007, Peinf101Scf00614g07022, Peinf101Scf06957g00006, Peinf101Scf01436g02017, Peinf101Scf01048g03016, Peinf101Scf00139g02025, Peinf101Scf01199g12007, Peinf101Scf00441g04004, Peinf101Scf00191g11013, Peinf101Scf00919g02012, Peinf101Scf01063g09005, Peinf101Scf00736g18019, Peinf101Scf00692g19021, Peinf101Scf00864g03015, Peinf101Scf00244g05011, Peinf101Scf00655g04001, Peinf101Scf02063g00010, Peinf101Scf02008g03028, Peinf101Scf00994g05007, Peinf101Scf00084g05004, Peinf101Scf00076g05026, Peinf101Scf00193g00011, Peinf101Scf03039g05017,
Peinf101Scf00622g01006, Peinf101Scf01001g00040, Peinf101Scf10496g00005, Peinf101Scf02628g00013, Peinf101Scf00358g02011, Peinf101Scf01794g14005, Peinf101Scf00337g03001, Peinf101Scf02365g00039, Peinf101Scf02107g02050, Peinf101Scf00974g21004, Peinf101Scf01031g04025, Peinf101Scf01480g08001, Peinf101Scf00146g18006, Peinf101Scf00753g02017, Peinf101Scf00092g03006, Peinf101Scf00777g03031, Peinf101Scf00665g13017, Peinf101Scf00633g05030, Peinf101Scf01179g02026, Peinf101Scf00630g04009, Peinf101Scf02578g00010, Peinf101Scf01199g02012, Peinf101Scf00132g14017, Peinf101Scf00297g02013, Peinf101Scf00047g01012,
Peinf101Scf00149g04010, Peinf101Scf01035g03004, Peinf101Scf02318g01029, Peinf101Scf00452g10006, Peinf101Scf02268g00003, Peinf101Scf01050g07013, Peinf101Scf00056g06015, Peinf101Scf00734g12029, Peinf101Scf04883g00009, Peinf101Scf00324g12005, Peinf101Scf00634g07008, Peinf101Scf00019g23012, Peinf101Scf01738g07013, Peinf101Scf01026g10024, Peinf101Scf07467g00003, Peinf101Scf00898g02009, Peinf101Scf02974g04008, Peinf101Scf00487g18015, Peinf101Scf00734g03006, Peinf101Scf00190g03011, Peinf101Scf00011g01021, Peinf101Scf05856g00011, Peinf101Scf01570g00029, Peinf101Scf00151g15022, Peinf101Scf00522g00006,
Peinf101Scf00951g08008, Peinf101Scf01190g00011, Peinf101Scf00100g27008, Peinf101Scf00018g03018, Peinf101Scf00733g02003, Peinf101Scf00664g02014, Peinf101Scf00070g05015, Peinf101Scf00782g09006, Peinf101Scf00923g03009, Peinf101Scf00107g08022, Peinf101Scf01234g01029, Peinf101Scf01174g06009, Peinf101Scf00461g05022, Peinf101Scf00776g00030, Peinf101Scf01577g04002, Peinf101Scf05095g00009, Peinf101Scf00516g10005, Peinf101Scf00465g03026, Peinf101Scf00146g03033, Peinf101Scf00959g01012, Peinf101Scf00337g06018, Peinf101Scf00809g00018, Peinf101Scf08146g00021, Peinf101Scf00461g06024, Peinf101Scf00665g20027,
Peinf101Scf00336g02026, Peinf101Scf00506g06029, Peinf101Scf00019g20005, Peinf101Scf01491g00008, Peinf101Scf00476g13002, Peinf101Scf00670g05019, Peinf101Scf01694g00001, Peinf101Scf01402g03041, Peinf101Scf01434g01006, Peinf101Scf00889g19037, Peinf101Scf00019g20009, Peinf101Scf00719g02025, Peinf101Scf02206g06005, Peinf101Scf01482g15039, Peinf101Scf00025g00021, Peinf101Scf00091g18013, Peinf101Scf01061g03010, Peinf101Scf01267g04036, Peinf101Scf00459g02017, Peinf101Scf00146g13043, Peinf101Scf02395g02056, Peinf101Scf00364g07010, Peinf101Scf02424g00017, Peinf101Scf00039g14008, Peinf101Scf01933g01030,
Peinf101Scf00261g09004, Peinf101Scf00571g04009, Peinf101Scf04117g00018, Peinf101Scf01402g03027, Peinf101Scf00257g00001, Peinf101Scf00570g03016, Peinf101Scf03307g00003, Peinf101Scf02089g00004, Peinf101Scf00782g19041, Peinf101Scf00984g03007, Peinf101Scf01241g10011, Peinf101Scf01579g01010, Peinf101Scf00835g02005, Peinf101Scf00461g07020, Peinf101Scf01329g00001, Peinf101Scf00789g09008, Peinf101Scf00665t02004, Peinf101Scf00168g27017, Peinf101Scf02920g02009, Peinf101Scf00591g00003, Peinf101Scf00175g16023, Peinf101Scf01109g07018, Peinf101Scf02712g00016, Peinf101Scf01271g01030, Peinf101Scf02460g00008,
Peinf101Scf01418g03006, Peinf101Scf00452g08010, Peinf101Scf01205g03030, Peinf101Scf01508g01002, Peinf101Scf01166g06042, Peinf101Scf00527g14019, Peinf101Scf00015g08010, Peinf101Scf00403g07008, Peinf101Scf01519g02005, Peinf101Scf00506g19022, Peinf101Scf00677g13005, Peinf101Scf00476g11009, Peinf101Scf00071g10009, Peinf101Scf03526g04018, Peinf101Scf00930g11010, Peinf101Scf01165g01011, Peinf101Scf01653g00010, Peinf101Scf00013g13016, Peinf101Scf01568g05014, Peinf101Scf04680g00012, Peinf101Scf00835g11039, Peinf101Scf01633g02031, Peinf101Scf09667g00009, Peinf101Scf01933g07032, Peinf101Scf01519g03010,
Peinf101Scf00145g22013, Peinf101Scf02616g00012, Peinf101Scf05179g00019, Peinf101Scf01063g04019, Peinf101Scf00526g05016, Peinf101Scf01329g09014, Peinf101Scf00452g00012, Peinf101Scf01889g12016, Peinf101Scf00820g00034, Peinf101Scf00239g03011, Peinf101Scf01110g04016, Peinf101Scf01234g10035, Peinf101Scf00113g07018, Peinf101Scf00631t06001, Peinf101Scf01510g01006, Peinf101Scf02757g00027, Peinf101Scf01401g01041, Peinf101Scf01438g00001, Peinf101Scf01168g03002, Peinf101Scf00962g18036, Peinf101Scf01248g01011, Peinf101Scf01050g07017, Peinf101Scf00118g04020, Peinf101Scf00276g07022, Peinf101Scf01482g10019,
Peinf101Scf00538g01004, Peinf101Scf00870t01001, Peinf101Scf00244g05013, Peinf101Scf01034g00021, Peinf101Scf00664g00009, Peinf101Scf02288g00009, Peinf101Scf01318g01004, Peinf101Scf00475g15014, Peinf101Scf02180g00005, Peinf101Scf01208g03024, Peinf101Scf04269g00026, Peinf101Scf00760g01009, Peinf101Scf01179g02021, Peinf101Scf00564g06002, Peinf101Scf01436g10023, Peinf101Scf00216g01013, Peinf101Scf00447t03002, Peinf101Scf02502g04037, Peinf101Scf01035g03022, Peinf101Scf04017t00001, Peinf101Scf02466g00002, Peinf101Scf00267g13001, Peinf101Scf00176g06017, Peinf101Scf01035g06068, Peinf101Scf00197g03012,
Peinf101Scf00364g12027, Peinf101Scf01294g04023, Peinf101Scf01482g10011, Peinf101Scf00789g04022, Peinf101Scf00071g18015, Peinf101Scf06604g00003, Peinf101Scf00569g04013, Peinf101Scf01154g01010, Peinf101Ctg13226010g00001, Peinf101Scf01969g02037, Peinf101Scf00655g01016, Peinf101Scf00992g03006, Peinf101Scf00925g22001, Peinf101Scf19770g00003, Peinf101Scf00445g20016, Peinf101Scf00606g02004, Peinf101Scf00409g00012, Peinf101Scf00756g01009, Peinf101Scf03815g00017, Peinf101Scf01533g05079, Peinf101Scf00197g27003, Peinf101Scf00506g17019, Peinf101Scf01539g00007, Peinf101Scf00269g01010, Peinf101Scf01192g07039,
Peinf101Scf00594g10014, Peinf101Scf00049g08039, Peinf101Scf01468g08068, Peinf101Scf00150g02004, Peinf101Scf01234g07036, Peinf101Scf00019g05028, Peinf101Scf00763g01022, Peinf101Scf04380g00048, Peinf101Scf01018g03002, Peinf101Scf00664g14003, Peinf101Scf03511g00012, Peinf101Scf00055g10017, Peinf101Scf00236g12022, Peinf101Scf19308g00001, Peinf101Scf03151g00009, Peinf101Scf04269g00024, Peinf101Scf00554g04002, Peinf101Scf01173g02007, Peinf101Scf00036g12012, Peinf101Scf01533g03057, Peinf101Scf05020g00049, Peinf101Scf02194g02006, Peinf101Scf00487g11014, Peinf101Scf02160g01019, Peinf101Scf00867g03013,
Peinf101Scf00221g13019, Peinf101Scf00801g01007, Peinf101Scf01468g05018, Peinf101Scf00610g08019, Peinf101Scf00650g25004, Peinf101Scf00914g07059, Peinf101Scf00418g11018, Peinf101Scf00256g00025, Peinf101Scf00871g06013, Peinf101Scf02633g05003, Peinf101Scf00772g02014, Peinf101Scf00604g00011, Peinf101Scf00731g00020, Peinf101Scf00056g18027, Peinf101Scf00133g06011, Peinf101Scf00740g08005, Peinf101Scf01947g01056, Peinf101Scf01889g06011, Peinf101Scf01043g06013, Peinf101Scf00782g11024, Peinf101Scf00992g03018, Peinf101Scf00125g01009, Peinf101Scf00453g00012, Peinf101Scf00545g07018, Peinf101Scf02326g01034,
Peinf101Scf00339g06023, Peinf101Scf01051g01001, Peinf101Scf00899g00016, Peinf101Scf00661g05034, Peinf101Scf03284g00003, Peinf101Scf00650g15033, Peinf101Scf02612g01011, Peinf101Scf00571g08001, Peinf101Scf00506g07003, Peinf101Scf00192g05011, Peinf101Scf02382g05048, Peinf101Scf00618g07016, Peinf101Scf00962g02025, Peinf101Scf04220g00006, Peinf101Scf00876g08016, Peinf101Scf02160g04022, Peinf101Scf00441g06019, Peinf101Scf00146g05036, Peinf101Scf00436g02022, Peinf101Scf04545g00009, Peinf101Scf01775g00039, Peinf101Scf00664g08011, Peinf101Scf00807g01011, Peinf101Scf04503g00013, Peinf101Scf00255g08034
